1,4-dihydroxy-2-naphthoate biosynthesis in Desulfobacter postgatei 2ac9

Class: Quinol/quinone metabolism. Proteins placed by automatic annotation (unreviewed entries).

Sub-pathway: 1,4-dihydroxy-2-naphthoate from chorismate
Step 2 of 7: 2-succinyl-5-enolpyruvyl-6-hydroxy-3-cyclohexene-1-carboxylic-acid synthase (EC 2.2.1.9). Genes: menD (DespoDRAFT_03571, I5B764)
  isochorismate + 2-oxoglutarate + H(+) = 5-enolpyruvoyl-6-hydroxy-2-succinyl-cyclohex-3-ene-1-carboxylate + CO2 [RHEA:25593]
Step 6 of 7: 1,4-dihydroxy-2-naphthoyl-CoA synthase (EC 4.1.3.36). Genes: menB (DespoDRAFT_03572, I5B765)
  2-succinylbenzoyl-CoA + H(+) = 1,4-dihydroxy-2-naphthoyl-CoA + H2O [RHEA:26562]
